TRNA-queuosine biosynthesis in Rickettsia africae ESF-5

Class: tRNA modification. Proteins placed by automatic annotation (unreviewed entries).

Member: epoxyqueuosine reductase (EC 1.17.99.6). Genes: queH (RAF_ORF1207, C3PLY8)
  epoxyqueuosine(34) in tRNA + AH2 = queuosine(34) in tRNA + A + H2O [RHEA:32159]
